Complex: Predicted complex KRT23-S100A9
Organism: Homo sapiens
Complex Portal accession: CPX-21777

Components:
- S100A9 (Protein S100-A9, UniProt P06702)
- KRT23 (Keratin, type I cytoskeletal 23, UniProt Q9C075)

hu.MAP: huMAP3_13594.1
Evidence: machine learning method evidence used in automatic assertion (ECO:0008004)